# DNA damage response > homologous recombination repair (HR) > Smc5-Smc6 complex > NSE2-SMC5-SMC6 subcomplex > SUMO-ligase component HYP2/NSE2

Organism: Lolium perenne
Source: MapMan bin assignment (PLAZA 5.0)

Genes assigned to this bin (1):
- V3.Lp_chr1_0G18140

Identifier: 14.3.6.1.3
Parent bin: DNA damage response > homologous recombination repair (HR) > Smc5-Smc6 complex > NSE2-SMC5-SMC6 subcomplex
